NAD(+) biosynthesis in Pseudomonas jilinensis

Class: Cofactor biosynthesis. Proteins placed by automatic annotation (unreviewed entries).

Sub-pathway: iminoaspartate from L-aspartate (oxidase route)
Step 1 of 1: L-aspartate oxidase (EC 1.4.3.16). Genes: C2846_06555 (A0A396RYA0)
  L-aspartate + O2 = iminosuccinate + H2O2 [RHEA:25876]

Sub-pathway: quinolinate from iminoaspartate
Step 1 of 1: quinolinate synthase (EC 2.5.1.72). Genes: nadA (C2846_05215, A0A396SEB4)
  iminosuccinate + dihydroxyacetone phosphate = quinolinate + phosphate + 2 H2O + H(+) [RHEA:25888]

Sub-pathway: nicotinate D-ribonucleotide from quinolinate
Step 1 of 1: nicotinate-nucleotide diphosphorylase (carboxylating) (EC 2.4.2.19). Genes: C2846_07275 (A0A396S6M5)
  nicotinate beta-D-ribonucleotide + CO2 + diphosphate = quinolinate + 5-phospho-alpha-D-ribose 1-diphosphate + 2 H(+) [RHEA:12733]

Sub-pathway: deamido-NAD(+) from nicotinate D-ribonucleotide
Step 1 of 1: nicotinate-nucleotide adenylyltransferase (EC 2.7.7.18). Genes: nadD (C2846_01255, A0A396S2G0)
  nicotinate beta-D-ribonucleotide + ATP + H(+) = deamido-NAD(+) + diphosphate [RHEA:22860]

Sub-pathway: NAD(+) from deamido-NAD(+) (L-Gln route)
Step 1 of 1: NAD(+) synthase (glutamine-hydrolyzing) (EC 6.3.5.1). Genes: nadE (C2846_16495, A0A396RZB7)
  deamido-NAD(+) + L-glutamine + ATP + H2O = L-glutamate + AMP + diphosphate + NAD(+) + H(+) [RHEA:24384]
